A KEGG organism pathway
Organism: Equus caballus (horse) (Eukaryotes > Animals > Mammals > Perissodactyla)
Projected from a reference pathway through KEGG orthologs, so not all of it need apply to this organism.

Interactions and regulation (reference wiring, genes placed by orthology)
- [Protein]-N(epsilon)-(carboxymethyl)lysine/[Protein]-N(epsilon)-(carboxyethyl)lysine/[Protein]-pyrraline activates OLR1 and AGER.
- AGER indirectly activates Hydrogen peroxide/Superoxide.
- AGER indirectly activates the complex of RAC1 + NOX1/CYBB + CYBA + NCF1 + NCF2 + NCF4.
- The complex of RAC1 + NOX1/CYBB + CYBA + NCF1 + NCF2 + NCF4 activates Hydrogen peroxide/Superoxide.
- Hydrogen peroxide/Superoxide indirectly activates SRC.
- SRC activates RAC1, CDC42 and HRAS group (HRAS, KRAS, NRAS, 100051785 [KRAS]).
- SRC indirectly activates JAK2.
- JAK2 activates STAT3 by phosphorylation.
- HRAS group activates MAPK1/MAPK3 and MAPK12 group (MAPK12, MAPK11, MAPK14, MAPK13).
- MAPK12 group indirectly activates NFKB1/RELA.
- NFKB1/RELA represses expression of NOS3 and BCL2.
- NFKB1/RELA activates SELE, SELP, ICAM1, VCAM1, CCL2, CXCL8, MMP1/MMP3/MMP9, FAS, IL1B/LOC111768185, IL6 and TNF.
- MAPK1/MAPK3 indirectly activates NFKB1/RELA.
- CDC42 activates MAP2K4/MAP2K7 and MAP2K3/MAP2K6.
- MAP2K3/MAP2K6 activates MAPK12 group by phosphorylation.
- MAP2K4/MAP2K7 activates MAPK8/MAPK10/MAPK9 by phosphorylation.
- MAPK8/MAPK10/MAPK9 activates FOS/JUN by phosphorylation.
- FOS/JUN induces expression of CCL2, ICAM1 and CXCL8.
- RAC1 activates MAP2K4/MAP2K7 and MAP2K3/MAP2K6.
- OLR1 activates ROCK2.
- OLR1 binds ARHGEF1.
- OLR1 indirectly activates MAPK8/MAPK10/MAPK9, PRKCA and the complex of RAC1 + NOX1/CYBB + CYBA + NCF1 + NCF2 + NCF4.
- ARHGEF1 activates MMP1 and RHOA.
- MMP1 activates RHOA.
- RHOA activates ROCK2.
- ROCK2 inhibits NOS3 by phosphorylation.
- PRKCA indirectly activates POU2F1/POU2F2/POU2F3.
- POU2F1/POU2F2/POU2F3 induces expression of OLR1, CD40 and CD40LG.
- POU2F1/POU2F2/POU2F3 represses expression of CYP1A1/CYP2J2.
- MAPK8/MAPK10/MAPK9 indirectly inhibits SOD2.
- PIK3CD group (PIK3CD, PIK3CB, PIK3CA, PIK3R1, PIK3R3, PIK3R2) activates Phosphatidylinositol-3,4,5-trisphosphate.
- Phosphatidylinositol-3,4,5-trisphosphate activates AKT3/AKT1/AKT2.
- AKT3/AKT1/AKT2 activates BCL2L1 and BCL2.
- AKT3/AKT1/AKT2 activates NOS3 by phosphorylation.
- AKT3/AKT1/AKT2 inhibits BAX and BAD by phosphorylation.
- HSPD1 group (HSPD1, HSPA8, HSPA1B, HSPA1L, HSPA6, HSPA2, HSPA4, HSP90AA1, HSP90AB1, HSP90B1, 111769297 [HSPA1_6_8]) activates TLR2.
- TLR2 activates the complex of MYD88 + TIRAP.
- NCF1 indirectly activates Hydrogen peroxide/Superoxide.
- LBP/100070140 [LBP] binds CD14/111767791 [CD14]/111772122 [CD14].
- CD14/111767791 [CD14]/111772122 [CD14] activates TLR4/111771935 [TLR4].
- TLR4/111771935 [TLR4] activates the complex of MYD88 + TIRAP and TICAM2.
- TICAM2 activates TICAM1.
- TICAM1 activates the complex of TRAF3 + MIB1/MIB2.
- The complex of TRAF3 + MIB1/MIB2 activates TANK.
- TANK activates the complex of TBK1 + IKBKE.
- The complex of TBK1 + IKBKE activates IRF7 and IRF3 by phosphorylation.
- IRF7 induces expression of IFNA1 group (IFNA1, IFND1, IFND2, IFNB1, IFN-ALPHA2, LOC100052921, LOC100053110, LOC100053210, LOC100064468, LOC100064551, LOC100064612, LOC100629885, LOC100629951, LOC100052658, LOC100147174).
- IRF3 induces expression of IFNA1 group.
- LY96 binds TLR4/111771935 [TLR4].
- MYD88 activates the complex of IRAK1 + TRAF6 + IRAK4.
- TRAF6 activates the complex of MAP3K7 + TAB1 + TAB2.
- MAP3K7 activates CHUK/IKBKB/IKBKG, MAP2K3/MAP2K6 and MAP2K4/MAP2K7 by phosphorylation.
- CHUK/IKBKB/IKBKG phosphorylates NFKBIA.
- NFKB1/RELA induces expression of SELE, SELP, ICAM1, VCAM1, CCL2, CXCL8, MMP1/MMP3/MMP9, FAS, IL1B/LOC111768185, IL6 and TNF.
- CD36 binds LYN.
- LYN activates PTK2 and VAV3/VAV1/VAV2.
- VAV3/VAV1/VAV2 activates RAC1.
- RAC1 activates the complex of NOX1/CYBB + CYBA + NCF1 + NCF2 + NCF4.
- The complex of PPARG + RXRA/RXRB/RXRG induces expression of CD36 and PPARG.
- TLR2 group (TLR2, TLR4, TLR6, 111771935 [TLR4]) activates the complex of MYD88 + TIRAP.
- TLR2 group indirectly activates MAPK1/MAPK3.
- MAPK1/MAPK3 indirectly activates RAP1A/RAP1B/100049912 [RAP1A].
- RAP1A/RAP1B/100049912 [RAP1A] activates RAC1.
- OLR1 indirectly activates the complex of NOX1/CYBB + CYBA + NCF1 + NCF2 + NCF4.
- CYBA activates Hydrogen peroxide/Superoxide.
- Hydrogen peroxide/Superoxide indirectly activates NFKB1/RELA.
- NFKB1/RELA induces expression of CCL5, CCL3, CXCL1/CXCL2/MIP-2BETA, IL12A/IL12B, NLRP3, IL18 and OLR1.
- MYD88 activates the complex of IRAK1 + TRAF6 + IRAK4.
- Calcium cation activates CAMK2G group (CAMK2G, CAMK2A, CAMK2D, CAMK2B).
- CAMK2G group indirectly activates Hydrogen peroxide.
- TRAF6 activates the complex of MAP3K7 + TAB1 + TAB2.
- The complex of MAP3K7 + TAB1 + TAB2 activates CHUK/IKBKB/IKBKG by phosphorylation.
- NFKBIA dissociates from NFKB1/RELA.
- HSPA5 inhibits ATF6, EIF2AK3 and ERN1.
- ERN1 activates TRAF2.
- TRAF2 activates MAP3K7, MAP3K5 and XBP1.
- MAP3K5 activates MAPK8/MAPK10/MAPK9 by phosphorylation.
- MAP3K7 indirectly activates NFKB1/RELA.
- EIF2AK3 activates EIF2S1.
- EIF2S1 activates ATF4.
- ATF4 induces expression of DDIT3.
- DDIT3 induces expression of ERO1A.
- ERO1A indirectly activates ITPR1.
- NLRP3 binds PYCARD.
- PYCARD binds CASP1.
- CASP1 activates CASP1.
- CASP1 activates IL1B/LOC111768185 and IL18.
- TNFSF10 activates TNFRSF10B/102149226 [TNFRSF10A_B]/102150834 [TNFRSF10A_B].
- TNFRSF10B/102149226 [TNFRSF10A_B]/102150834 [TNFRSF10A_B] indirectly activates CASP8.
- CASP8 activates BID, CASP6, CASP3 and CASP7.
- VLDLR activates PIK3CD group.
- Phosphatidylinositol-3,4,5-trisphosphate activates PDPK1 and PLCB4 group (PLCB4, PLCB1, PLCB3, PLCB2, PLCG1).
- PLCB4 group activates D-myo-Inositol 1,4,5-trisphosphate.
- PDPK1 activates AKT3/AKT1/AKT2.
- AKT3/AKT1/AKT2 inhibits GSK3B by phosphorylation.
- GSK3B inhibits NFATC1/NFATC2/NFATC3 by phosphorylation.
- Calcium cation binds CALML4 group (CALML4, CALML5, CALM1, CALML6, CALM3, CALM2, 100070422 [CALM]).
- CALML4 group activates PPP3CC group (PPP3CC, PPP3CA, PPP3CB, PPP3R1, PPP3R2).
- PPP3CC group activates NFATC1/NFATC2/NFATC3 by dephosphorylation.
- TNF activates TNFRSF1A.
- TNFRSF1A indirectly activates CASP8.
- FASLG activates FAS.
- FAS indirectly activates CASP8.
- OLR1 indirectly inhibits BCL2.
- OLR1 indirectly induces expression of BAX.
- BCL2 inhibits BAX.
- CYCS/CYCT activates CASP9.
- CYCS/CYCT binds APAF1.
- CASP9 activates CASP6, CASP3 and CASP7.

Genes
- HSPA8 (100009679): heat shock cognate 71 kDa protein [K03283]
- SELP (100009695): P-selectin [K06496]
- TLR2 (100009701): toll-like receptor 2 precursor [K10159]
- TNF (100033834): tumor necrosis factor [K03156]
- HSP90AA1 (100033837): heat shock protein HSP 90-alpha [K04079]
- CASP1 (100033888): caspase-1 [K01370; EC 3.4.22.36]
- MMP1 (100033896): interstitial collagenase precursor [K01388; EC 3.4.24.7]
- SELE (100033910): E-selectin precursor [K06494]
- CCL5 (100033925): C-C motif chemokine 5 precursor [K12499]
- HSP90B1 (100033933): endoplasmin precursor [K09487]
- STAT3 (100034011): signal transducer and activator of transcription 3 [K04692]
- LY96 (100034040): lymphocyte antigen 96 precursor [K05400]
- CD40 (100034049): tumor necrosis factor receptor superfamily member 5 precursor [K03160]
- CASP3 (100034083): caspase-3 [K02187; EC 3.4.22.56]
- CXCL1 (100034121): chemokine (C-X-C motif) ligand 1 (melanoma growth stimulating activity, alpha) precursor [K05505]
- CCL2 (100034136): C-C motif chemokine 2 precursor [K14624]
- HSP90AB1 (100034150): heat shock protein HSP 90-beta [K04079]
- MMP3 (100034195): stromelysin-1 precursor [K01394; EC 3.4.24.17]
- IL6 (100034196): interleukin-6 precursor [K05405]
- IL12A (100034215): interleukin-12 subunit alpha [K05406]
- IL18 (100034216): interleukin-18 precursor [K05482]
- IL12B (100034222): interleukin-12 subunit beta precursor [K05425]
- SOD2 (100034223): superoxide dismutase [Mn], mitochondrial precursor [K04564; EC 1.15.1.1]
- IL1B (100034237): interleukin-1 beta [K04519]
- CXCL8 (100037400): interleukin-8 precursor [K10030]
- CYBA (100049843): cytochrome b-245 light chain isoform X1 [K08009]
- CD36 (100049847): platelet glycoprotein 4 isoform X1 [K06259]
- 100049912: Ras-related protein Rap-1A [K04353]
- CYBB (100050132): cytochrome b-245 heavy chain [K21421; EC 1.-.-.-]
- IKBKB (100050167): inhibitor of nuclear factor kappa-B kinase subunit beta isoform X1 [K07209; EC 2.7.11.10]
- PIK3R1 (100050227): phosphatidylinositol 3-kinase regulatory subunit alpha isoform X3 [K02649]
- VCAM1 (100050252): vascular cell adhesion protein 1 precursor [K06527]
- HSPA1B (100050827): heat shock 70kDa protein 1A [K03283]
- HSPA1L (100050904): heat shock 70 kDa protein 1-like [K03283]
- VLDLR (100050907): very low-density lipoprotein receptor isoform X1 [K20053]
- BCL2 (100050934): apoptosis regulator Bcl-2 isoform X1 [K02161]
- PPARG (100051258): peroxisome proliferator-activated receptor gamma isoform X1 [K08530]
- TANK (100051339): TRAF family member-associated NF-kappa-B activator isoform X4 [K12650]
- POU2F1 (100051363): POU domain, class 2, transcription factor 1 isoform X6 [K09364]
- PLCB4 (100051485): 1-phosphatidylinositol 4,5-bisphosphate phosphodiesterase beta-4 isoform X1 [K05858; EC 3.1.4.11]
- JAK2 (100051487): tyrosine-protein kinase JAK2 isoform X1 [K04447; EC 2.7.10.2]
- PLCB1 (100051558): 1-phosphatidylinositol 4,5-bisphosphate phosphodiesterase beta-1 isoform X1 [K05858; EC 3.1.4.11]
- HSPA6 (100051595): heat shock 70 kDa protein 6 [K03283]
- PIK3CD (100051623): phosphatidylinositol 4,5-bisphosphate 3-kinase catalytic subunit delta isoform isoform X1 [K00922; EC 2.7.1.153]
- FOS (100051632): proto-oncogene c-Fos [K04379]
- TBK1 (100051650): serine/threonine-protein kinase TBK1 [K05410; EC 2.7.11.10]
- AGER (100051699): advanced glycosylation end product-specific receptor isoform X1 [K19722]
- PIK3CB (100051753): phosphatidylinositol 4,5-bisphosphate 3-kinase catalytic subunit beta isoform [K00922; EC 2.7.1.153]
- 100051785: LOW QUALITY PROTEIN: GTPase KRas-like [K07827]
- NCF2 (100051787): neutrophil cytosol factor 2 [K08010]
- MAPK8 (100051798): mitogen-activated protein kinase 8 isoform X1 [K04440; EC 2.7.11.24]
- RAP1B (100052025): ras-related protein Rap-1b [K07836]
- PIK3R3 (100052122): phosphatidylinositol 3-kinase regulatory subunit gamma isoform X1 [K02649]
- TRAF6 (100052296): TNF receptor-associated factor 6 [K03175; EC 2.3.2.27]
- FASLG (100052326): tumor necrosis factor ligand superfamily member 6 [K04389]
- IL1B (100052414): interleukin-1 beta [K04519]
- IFNB1 (100052545): interferon beta precursor [K05415]
- APAF1 (100052552): apoptotic protease-activating factor 1 [K02084]
- MAPK10 (100052608): mitogen-activated protein kinase 10 isoform X1 [K04440; EC 2.7.11.24]
- NFATC2 (100052657): nuclear factor of activated T-cells, cytoplasmic 2 isoform X4 [K17332]
- LOC100052658 (100052658): interferon beta-like [K05415]
- EIF2S1 (100052709): eukaryotic translation initiation factor 2 subunit 1 [K03237]
- CALML4 (100052798): calmodulin-like protein 4 isoform X2 [K02183]
- ITPR1 (100052808): inositol 1,4,5-trisphosphate receptor type 1 isoform X1 [K04958]
- IFN-ALPHA2 (100052818): interferon alpha-2 precursor [K05414]
- LOC100052921 (100052921): interferon alpha-4 precursor [K05414]
- IFNA1 (100053022): interferon alpha-1 precursor [K05414]
- MAP2K6 (100053056): dual specificity mitogen-activated protein kinase kinase 6 isoform X1 [K04433; EC 2.7.12.2]
- LOC100053110 (100053110): interferon alpha-4 [K05414]
- LYN (100053129): tyrosine-protein kinase Lyn isoform X1 [K05854; EC 2.7.10.2]
- LOC100053210 (100053210): interferon alpha-2-like [K05414]
- RHOA (100053343): transforming protein RhoA [K04513]
- DDIT3 (100053417): DNA damage-inducible transcript 3 protein [K04452]
- MAP2K3 (100053481): dual specificity mitogen-activated protein kinase kinase 3 [K04432; EC 2.7.12.2]
- BCL2L1 (100053597): bcl-2-like protein 1 isoform X1 [K04570]
- NFATC3 (100053856): nuclear factor of activated T-cells, cytoplasmic 3 isoform X1 [K17333]
- MYD88 (100053940): myeloid differentiation primary response protein MyD88 [K04729]
- CYCS (100053958): cytochrome c [K08738]
- ABCA1 (100054241): ATP-binding cassette sub-family A member 1 isoform X2 [K05641]
- CASP9 (100054331): caspase-9 [K04399; EC 3.4.22.62]
- CD40LG (100054624): CD40 ligand isoform X1 [K03161]
- BAX (100054674): apoptosis regulator BAX isoform X1 [K02159]
- ERO1A (100054748): ERO1-like protein alpha isoform X1 [K10950; EC 1.8.4.-]
- IRAK4 (100054848): interleukin-1 receptor-associated kinase 4 isoform X1 [K04733; EC 2.7.11.1]
- AKT3 (100054961): RAC-gamma serine/threonine-protein kinase isoform X1 [K04456; EC 2.7.11.1]
- BID (100054988): BH3-interacting domain death agonist [K04726]
- IRF7 (100055087): interferon regulatory factor 7 isoform X6 [K09447]
- TRAF3 (100055110): TNF receptor-associated factor 3 [K03174]
- HSPD1 (100055147): 60 kDa heat shock protein, mitochondrial [K04077; EC 5.6.1.7]
- IKBKE (100055384): inhibitor of nuclear factor kappa-B kinase subunit epsilon isoform X4 [K07211; EC 2.7.11.10]
- PLCB3 (100055407): 1-phosphatidylinositol 4,5-bisphosphate phosphodiesterase beta-3 [K05858; EC 3.1.4.11]
- BAD (100055447): bcl2-associated agonist of cell death [K02158]
- HRAS (100055481): GTPase HRas isoform X1 [K02833]
- IRF3 (100055868): interferon regulatory factor 3 isoform X2 [K05411]
- MAPK12 (100056239): mitogen-activated protein kinase 12 [K04441; EC 2.7.11.24]
- MIP-2BETA (100056258): uncharacterized protein LOC100056258 precursor [K05505]
- MAPK11 (100056278): mitogen-activated protein kinase 11 isoform X1 [K04441; EC 2.7.11.24]
- MMP9 (100056599): matrix metalloproteinase-9 precursor [K01403; EC 3.4.24.35]
- CALML5 (100057133): calmodulin-like protein 5 [K02183]
- PLCB2 (100057315): 1-phosphatidylinositol 4,5-bisphosphate phosphodiesterase beta-2 isoform X1 [K05858; EC 3.1.4.11]
- PPP3CC (100057357): serine/threonine-protein phosphatase 2B catalytic subunit gamma isoform isoform X1 [K04348; EC 3.1.3.16]
- LDLR (100057389): low-density lipoprotein receptor [K12473]
- RELA (100057483): transcription factor p65 [K04735]
- MAPK1 (100057701): mitogen-activated protein kinase 1 isoform X2 [K04371; EC 2.7.11.24]
- VAV3 (100057737): guanine nucleotide exchange factor VAV3 isoform X1 [K05730]
- TNFRSF10B (100057812): tumor necrosis factor receptor superfamily member 10B isoform X1 [K04722]
- CCL3 (100057909): C-C motif chemokine 3 precursor [K05408]
- MAPK9 (100057961): mitogen-activated protein kinase 9 isoform X1 [K04440; EC 2.7.11.24]
- NFKBIA (100058000): NF-kappa-B inhibitor alpha [K04734]
- ABCG1 (100058103): ATP-binding cassette sub-family G member 1 isoform X1 [K05679]
- PIK3CA (100058141): phosphatidylinositol 4,5-bisphosphate 3-kinase catalytic subunit alpha isoform isoform X1 [K00922; EC 2.7.1.153]
- CDC42 (100058188): cell division control protein 42 homolog [K04393]
- ICAM1 (100058207): intercellular adhesion molecule 1 [K06490]
- PTK2 (100058245): focal adhesion kinase 1 isoform X12 [K05725; EC 2.7.10.2]
- IKBKG (100058432): NF-kappa-B essential modulator [K07210]
- RAP1A (100058930): ras-related protein Rap-1A [K04353]
- XBP1 (100059209): LOW QUALITY PROTEIN: X-box-binding protein 1 [K09027]
- IRAK1 (100059262): interleukin-1 receptor-associated kinase 1 isoform X1 [K04730; EC 2.7.11.1]
- NRAS (100059469): GTPase NRas [K07828]
- TNFRSF1A (100059548): tumor necrosis factor receptor superfamily member 1A [K03158]
- MIB1 (100060229): E3 ubiquitin-protein ligase MIB1 isoform X2 [K10645; EC 2.3.2.27]
- RXRG (100060371): retinoic acid receptor RXR-gamma isoform X1 [K08526]
- TAB2 (100060433): TGF-beta-activated kinase 1 and MAP3K7-binding protein 2 isoform X1 [K04404]
- GSK3B (100061033): glycogen synthase kinase-3 beta isoform X6 [K03083; EC 2.7.11.26]
- AKT1 (100061130): RAC-alpha serine/threonine-protein kinase isoform X1 [K04456; EC 2.7.11.1]
- RXRB (100061303): retinoic acid receptor RXR-beta isoform X3 [K08525]
- RAC1 (100061732): ras-related C3 botulinum toxin substrate 1 isoform X1 [K04392]
- PPP3R1 (100061874): calcineurin subunit B type 1 [K06268]
- TP53 (100062044): cellular tumor antigen p53 [K04451]
- CYP1A1 (100062285): cytochrome P450 1A1 [K07408; EC 1.14.14.1]
- OLR1 (100062370): oxidized low-density lipoprotein receptor 1 isoform X1 [K08763]
- TICAM1 (100062414): TIR domain-containing adapter molecule 1 [K05842]
- APOA4 (100062506): apolipoprotein A-IV [K08760]
- APOA1 (100062583): apolipoprotein A-I [K08757]
- CALM1 (100062752): calmodulin-1 [K02183]
- PYCARD (100063252): apoptosis-associated speck-like protein containing a CARD [K12799]
- PRKCA (100063318): protein kinase C alpha type isoform X1 [K02677; EC 2.7.11.13]
- NOS3 (100063339): nitric oxide synthase, endothelial [K13242; EC 1.14.13.39]
- MAPK14 (100063532): mitogen-activated protein kinase 14 isoform X1 [K04441; EC 2.7.11.24]
- CAMK2G (100064138): calcium/calmodulin-dependent protein kinase type II subunit gamma isoform X13 [K04515; EC 2.7.11.17]
- ERN1 (100064339): serine/threonine-protein kinase/endoribonuclease IRE1 [K08852; EC 2.7.11.1, 3.1.26.-]
- TNFSF10 (100064377): tumor necrosis factor ligand superfamily member 10 [K04721]
- LOC100064468 (100064468): interferon alpha-2-like [K05414]
- KRAS (100064473): GTPase KRas isoform X1 [K07827]
- CALML6 (100064482): LOW QUALITY PROTEIN: calmodulin-like protein 6 [K02183]
- TIRAP (100064503): toll/interleukin-1 receptor domain-containing adapter protein [K05403]
- LOC100064551 (100064551): interferon alpha-2-like [K05414]
- TLR6 (100064554): toll-like receptor 6 [K10169]
- LOC100064612 (100064612): interferon alpha-2-like [K05414]
- AKT2 (100064671): RAC-beta serine/threonine-protein kinase [K04456; EC 2.7.11.1]
- IFND1 (100064731): interferon delta 1 precursor [K05414]
- IFND2 (100064975): interferon-delta 2 precursor [K05414]
- MIB2 (100065291): E3 ubiquitin-protein ligase MIB2 isoform X1 [K10645; EC 2.3.2.27]
- NFATC1 (100065378): nuclear factor of activated T-cells, cytoplasmic 1 isoform X1 [K04446]
- MAP3K7 (100065841): mitogen-activated protein kinase kinase kinase 7 isoform X2 [K04427; EC 2.7.11.25]
- VAV1 (100066010): proto-oncogene vav [K05730]
- MAPK3 (100066173): mitogen-activated protein kinase 3 [K04371; EC 2.7.11.24]
- EIF2AK3 (100066488): eukaryotic translation initiation factor 2-alpha kinase 3 isoform X1 [K08860; EC 2.7.11.1]
- CASP8 (100066502): caspase-8 [K04398; EC 3.4.22.61]
- NFE2L2 (100066816): nuclear factor erythroid 2-related factor 2 isoform X2 [K05638]
- TLR4 (100066890): toll-like receptor 4 precursor [K10160]
- HSPA5 (100067235): 78 kDa glucose-regulated protein [K09490; EC 5.6.1.10]
- CYP2J2 (100067247): cytochrome P450 2J2 isoform X1 [K07418; EC 1.14.14.1, 1.14.14.73, 1.14.14.74, 1.14.14.75]
- PPP3CA (100067434): serine/threonine-protein phosphatase 2B catalytic subunit alpha isoform isoform X4 [K04348; EC 3.1.3.16]
- JUN (100067469): transcription factor AP-1 [K04448]
- NFKB1 (100067894): nuclear factor NF-kappa-B p105 subunit isoform X4 [K02580]
- TRAF2 (100068006): TNF receptor-associated factor 2 isoform X1 [K03173; EC 2.3.2.27]
- CASP7 (100068258): caspase-7 isoform X1 [K04397; EC 3.4.22.60]
- RXRA (100069096): retinoic acid receptor RXR-alpha isoform X1 [K08524]
- VAV2 (100069175): guanine nucleotide exchange factor VAV2 isoform X1 [K05730]
- NCF4 (100069566): neutrophil cytosol factor 4 [K08012]
- POU2F2 (100069713): POU domain, class 2, transcription factor 2 isoform X4 [K09364]
- SRC (100069870): proto-oncogene tyrosine-protein kinase Src isoform X1 [K05704; EC 2.7.10.2]
- LBP (100070103): lipopolysaccharide-binding protein [K05399]
- 100070140: lipopolysaccharide-binding protein-like [K05399]
- TAB1 (100070300): TGF-beta-activated kinase 1 and MAP3K7-binding protein 1 isoform X1 [K04403]
- ATF4 (100070334): cyclic AMP-dependent transcription factor ATF-4 [K04374]
- CHUK (100070393): inhibitor of nuclear factor kappa-B kinase subunit alpha isoform X1 [K04467; EC 2.7.11.10]
- 100070422: calmodulin-like protein 3 [K02183]
- PLCG1 (100070545): 1-phosphatidylinositol 4,5-bisphosphate phosphodiesterase gamma-1 isoform X3 [K01116; EC 3.1.4.11]
- CALM3 (100071150): calmodulin-3 [K02183]
- POU2F3 (100071489): POU domain, class 2, transcription factor 3 [K09364]
- FAS (100071639): tumor necrosis factor receptor superfamily member 6 isoform X1 [K04390]
- CAMK2A (100071654): calcium/calmodulin-dependent protein kinase type II subunit alpha isoform X1 [K04515; EC 2.7.11.17]
- APOB (100071824): apolipoprotein B-100 [K14462]
- ROCK2 (100072339): rho-associated protein kinase 2 isoform X1 [K17388; EC 2.7.11.39]
- CAMK2D (100072618): calcium/calmodulin-dependent protein kinase type II subunit delta isoform X6 [K04515; EC 2.7.11.17]
- HSPA4 (100072809): heat shock 70 kDa protein 4 isoform X1 [K09489]
- CASP6 (100072861): caspase-6 isoform X1 [K04396; EC 3.4.22.59]
- PPP3CB (100072862): serine/threonine-protein phosphatase 2B catalytic subunit beta isoform isoform X1 [K04348; EC 3.1.3.16]
- MAP2K4 (100073094): dual specificity mitogen-activated protein kinase kinase 4 isoform X1 [K04430; EC 2.7.12.2]
- MAP3K5 (100073186): mitogen-activated protein kinase kinase kinase 5 isoform X1 [K04426; EC 2.7.11.25]
- NLRP3 (100073322): NACHT, LRR and PYD domains-containing protein 3 [K12800]
- PIK3R2 (100146348): phosphatidylinositol 3-kinase regulatory subunit beta [K02649]
- CAMK2B (100146368): calcium/calmodulin-dependent protein kinase type II subunit beta isoform X1 [K04515; EC 2.7.11.17]
- NCF1 (100146522): neutrophil cytosol factor 1 [K08011]
- NOX1 (100146916): NADPH oxidase 1 [K08008]
- LOC100147174 (100147174): interferon beta [K05415]
- MAP2K7 (100147230): dual specificity mitogen-activated protein kinase kinase 7 isoform X1 [K04431; EC 2.7.12.2]
- CXCL2 (100233237): C-X-C motif chemokine 2 precursor [K05505]
- TICAM2 (100529854): TIR domain-containing adapter molecule 2 [K05409]
- CALM2 (100629145): calmodulin-2 [K02183]
- HSPA2 (100629616): heat shock-related 70 kDa protein 2 [K26598]
- LOC100629885 (100629885): interferon alpha-2-like [K05414]
- LOC100629951 (100629951): interferon alpha-1 [K05414]
- CD14 (100630219): monocyte differentiation antigen CD14 precursor [K04391]
- PDPK1 (100630736): 3-phosphoinositide-dependent protein kinase 1 isoform X1 [K06276; EC 2.7.11.1]
- PPP3R2 (102148270): calcineurin subunit B type 2 [K06268]
- 102149226: tumor necrosis factor receptor superfamily member 10A [K04722]
- ARHGEF1 (102150569): rho guanine nucleotide exchange factor 1 isoform X1 [K12330]
- 102150834: tumor necrosis factor receptor superfamily member 1A isoform X1 [K04722]
- MAPK13 (106782258): mitogen-activated protein kinase 13 [K04441; EC 2.7.11.24]
- 111767791: monocyte differentiation antigen CD14-like [K04391]
- LOC111768185 (111768185): interleukin-1 beta-like [K04519]
- CYCT (111768755): cytochrome c [K08738]
- 111769297: LOW QUALITY PROTEIN: heat shock 70 kDa protein 1-like [K03283]
- 111771935: toll-like receptor 4 [K10160]
- 111772122: monocyte differentiation antigen CD14-like [K04391]
- ATF6 (111773414): cyclic AMP-dependent transcription factor ATF-6 alpha [K09054]

Compounds on the reference map, across all species
Hydrogen peroxide; Calcium cation; Cholesterol; Lipopolysaccharide; Triacylglycerol; Superoxide; Phospholipid; D-myo-Inositol 1,4,5-trisphosphate; Cholesterol ester; Phosphatidylinositol-3,4,5-trisphosphate; [Protein]-N(epsilon)-(carboxymethyl)lysine; [Protein]-N(epsilon)-(carboxyethyl)lysine; [Protein]-pyrraline; [Protein]-pentosidine

The pathway described above: Lipid and atherosclerosis - Equus caballus (horse)
KEGG pathway ecb05417
Class: Human Diseases > Cardiovascular disease

Atherosclerosis is a chronic inflammatory disease marked by a narrowing of the arteries from lipid-rich plaques present within the walls of arterial blood vessels. It represents the root cause of the majority of cardiovascular diseases (CVDs) and their complications, including conditions such as coronary artery disease, myocardial infarction and stroke.  An elevated level of low density lipoprotein (LDL) cholesterol constitutes a major risk factor for genesis of atherosclerosis. LDL can accumulate within the blood vessel wall and undergo modification by oxidation. Oxidized LDL (oxLDL) leads to endothelial dysfunction leading to expression of adhesion molecules and recruitment of monocyte in subendothelial space. The monocytes proliferate, differentiate into macrophages, and take up the lipoproteins, forming cholesterol-engorged "foam cells." With the time, the foam cells die, leaving a 'necrotic core' of crystalline cholesterol and cell debris. Smooth muscle cells proliferate and migrate into the region, laying down a protective cap over the lesion. Lectin-like oxidized low-density lipoprotein receptor-1 (LOX-1), which mediates the recognition and internalization of oxLDL, is involved in all of these events critical in the pathogenesis of atherosclerosis.

Diseases
- Atherosclerosis (H02505)

Related pathways
- Calcium signaling pathway; p53 signaling pathway; Protein processing in endoplasmic reticulum; PI3K-Akt signaling pathway; Apoptosis; Toll-like receptor signaling pathway; NOD-like receptor signaling pathway; TNF signaling pathway; Leukocyte transendothelial migration; Fat digestion and absorption; Cholesterol metabolism; Fluid shear stress and atherosclerosis

References
- Hopkins PN. Molecular biology of atherosclerosis. Physiol Rev 93:1317-542 (2013) doi:10.1152/physrev.00004.2012
- Weber C and Noels H. Atherosclerosis: current pathogenesis and therapeutic options. Nat Med 17:1410-22 (2011) doi:10.1038/nm.2538
- Tabas I et al. Recent insights into the cellular biology of atherosclerosis. J Cell Biol 209:13-22 (2015) doi:10.1083/jcb.201412052
- Tall AR and Yvan-Charvet L. Cholesterol, inflammation and innate immunity. Nat Rev Immunol 15:104-16 (2015) doi:10.1038/nri3793
- Kattoor AJ et al. LOX-1: Regulation, Signaling and Its Role in Atherosclerosis. Antioxidants (Basel) 8:218 (2019) doi:10.3390/antiox8070218
- Mehta JL and Li D. Identification, regulation and function of a novel lectin-like oxidized low-density lipoprotein receptor. J Am Coll Cardiol 39:1429-35 (2002) doi:10.1016/s0735-1097(02)01803-x
- Li D and Mehta JL. Intracellular signaling of LOX-1 in endothelial cell apoptosis. Circ Res 104:566-8 (2009) doi:10.1161/CIRCRESAHA.109.194209
- Lubrano V and Balzan S. LOX-1 and ROS, inseparable factors in the process of endothelial damage. Free Radic Res 48:841-8 (2014) doi:10.3109/10715762.2014.929122
- Xu S et al. LOX-1 in atherosclerosis: biological functions and pharmacological modifiers. Cell Mol Life Sci 70:2859-72 (2013) doi:10.1007/s00018-012-1194-z
- Mitra S et al. Oxidized LDL, LOX-1 and atherosclerosis. Cardiovasc Drugs Ther 25:419-29 (2011) doi:10.1007/s10557-011-6341-5
- Lu J et al. Oxidative stress and lectin-like ox-LDL-receptor LOX-1 in atherogenesis and tumorigenesis. Antioxid Redox Signal 15:2301-33 (2011) doi:10.1089/ars.2010.3792
- Ou HC et al. EGCG protects against oxidized LDL-induced endothelial dysfunction by inhibiting LOX-1-mediated signaling. J Appl Physiol (1985) 108:1745-56 (2010) doi:10.1152/japplphysiol.00879.2009
- Chen XP et al. Lectin-like oxidized low-density lipoprotein receptor-1, a new promising target for the therapy of atherosclerosis? Cardiovasc Drug Rev 25:146-61 (2007) doi:10.1111/j.1527-3466.2007.00009.x
- Mattaliano MD et al. ROCK2 associates with lectin-like oxidized LDL receptor-1 and mediates oxidized LDL-induced IL-8 production. Am J Physiol Cell Physiol 298:C1180-7 (2010) doi:10.1152/ajpcell.00483.2009
- Salvador B et al. Modulation of endothelial function by Toll like receptors. Pharmacol Res 108:46-56 (2016) doi:10.1016/j.phrs.2016.03.038
- Moore KJ et al. Macrophages in atherosclerosis: a dynamic balance. Nat Rev Immunol 13:709-21 (2013) doi:10.1038/nri3520
- Butoi E et al. Molecular and functional interactions among monocytes/macrophages and smooth muscle cells and their relevance for atherosclerosis. Crit Rev Eukaryot Gene Expr 24:341-55 (2014) doi:10.1615/critreveukaryotgeneexpr.2014012157
- Sheedy FJ and Moore KJ. IL-1 signaling in atherosclerosis: sibling rivalry. Nat Immunol 14:1030-2 (2013) doi:10.1038/ni.2711
- Moore KJ and Tabas I. Macrophages in the pathogenesis of atherosclerosis. Cell 145:341-55 (2011) doi:10.1016/j.cell.2011.04.005
- Gui T et al. Diverse roles of macrophages in atherosclerosis: from inflammatory biology to biomarker discovery. Mediators Inflamm 2012:693083 (2012) doi:10.1155/2012/693083
- Collot-Teixeira S et al. CD36 and macrophages in atherosclerosis. Cardiovasc Res 75:468-77 (2007) doi:10.1016/j.cardiores.2007.03.010
- Park YM et al. CD36 modulates migration of mouse and human macrophages in response to oxidized LDL and may contribute to macrophage trapping in the arterial intima. J Clin Invest 119:136-45 (2009) doi:10.1172/JCI35535
- Park YM. CD36, a scavenger receptor implicated in atherosclerosis. Exp Mol Med 46:e99 (2014) doi:10.1038/emm.2014.38
- Seimon TA et al. Atherogenic lipids and lipoproteins trigger CD36-TLR2-dependent apoptosis in macrophages undergoing endoplasmic reticulum stress. Cell Metab 12:467-82 (2010) doi:10.1016/j.cmet.2010.09.010
- Nimgulkar C et al. Combination of spices and herbal extract restores macrophage foam cell migration and abrogates the athero-inflammatory signalling cascade of atherogenesis. Vascul Pharmacol 72:53-63 (2015) doi:10.1016/j.vph.2015.02.014
- Canton J et al. Scavenger receptors in homeostasis and immunity. Nat Rev Immunol 13:621-34 (2013) doi:10.1038/nri3515
- Erridge C. The roles of Toll-like receptors in atherosclerosis. J Innate Immun 1:340-9 (2009) doi:10.1159/000191413
- Seneviratne AN et al. Toll-like receptors and macrophage activation in atherosclerosis. Clin Chim Acta 413:3-14 (2012) doi:10.1016/j.cca.2011.08.021
- Miller YI et al. Oxidation-specific epitopes are danger-associated molecular patterns recognized by pattern recognition receptors of innate immunity. Circ Res 108:235-48 (2011) doi:10.1161/CIRCRESAHA.110.223875
- Tabas I. The role of endoplasmic reticulum stress in the progression of atherosclerosis. Circ Res 107:839-50 (2010) doi:10.1161/CIRCRESAHA.110.224766
- Grootaert MOJ et al. Vascular smooth muscle cell death, autophagy and senescence in atherosclerosis. Cardiovasc Res 114:622-634 (2018) doi:10.1093/cvr/cvy007
- Lipskaia L et al. Phosphatidylinositol 3-kinase and calcium-activated transcription pathways are required for VLDL-induced smooth muscle cell proliferation. Circ Res 92:1115-22 (2003) doi:10.1161/01.RES.0000074880.25540.D0
- Cervantes Gracia K et al. CVD and Oxidative Stress. J Clin Med 6:E22 (2017) doi:10.3390/jcm6020022
- Hansson GK and Hermansson A. The immune system in atherosclerosis. Nat Immunol 12:204-12 (2011) doi:10.1038/ni.2001
- Roy H et al. Molecular genetics of atherosclerosis. Hum Genet 125:467-91 (2009) doi:10.1007/s00439-009-0654-5
- Lusis AJ et al. Genetic basis of atherosclerosis: part I: new genes and pathways. Circulation 110:1868-73 (2004) doi:10.1161/01.CIR.0000143041.58692.CC
- Lusis AJ et al. Genetics of atherosclerosis. Annu Rev Genomics Hum Genet 5:189-218 (2004) doi:10.1146/annurev.genom.5.061903.175930
